# Lipid metabolism > lipid degradation > phospholipase activities > phospholipase A1 activities > phosphatidylglycerol lipase (PLIP1)

Organism: Lotus japonicus
Source: MapMan bin assignment (PLAZA 5.0)

Genes assigned to this bin (3):
- Lj1g0017439
- Lj1g0008857
- Lj5g0024869

Identifier: 5.7.2.1.3
Parent bin: Lipid metabolism > lipid degradation > phospholipase activities > phospholipase A1 activities
